One subsystem of Path2Models BMID000000141028, a genome-scale metabolic model of Arthroderma benhamiae (strain ATCC MYA-4681 / CBS 112371): 11 reactions and 11 genes.
The model assigns no subsystems; reactions are grouped by the KEGG pathway of their KEGG reaction, so a group may be only a fragment of its pathway. Arrows are two-way because the pipeline did not curate directions.

reaction | equation | compartment | EC | gene rule | PMID
R07763 | H(+) + 3-Oxostearoyl-[acp] + NADPH ⇌ 3-Hydroxyoctadecanoyl-[acp] + NADP(+) | intracellular | 1.1.1.100 | ARB_02065 or ARB_05487 or ARB_01315 | -
R07759 | H(+) + 3-oxooctadecanoyl-CoA(4-) + NADPH ⇌ 3-hydroxyoctadecanoyl-CoA(4-) + NADP(+) | intracellular | 1.1.1.-, 1.1.1.211, 1.1.1.330 | ARB_01315 or ARB_02065 or ARB_05487 | -
R07761 | H(+) + NADPH + trans-2-octadecenoyl-CoA(4-) ⇌ stearoyl-CoA(4-) + NADP(+) | intracellular | 1.3.1.-, 1.3.1.38 | ARB_02271 | -
steroyl-CoA,hydrogen-donor:oxygen oxidoreductase | 2 H(+) + 2 ferrocytochrome b5 + stearoyl-CoA(4-) + dioxygen ⇌ 2 ferricytochrome b5 + 2 H2O + oleoyl-CoA(4-) | intracellular | 1.14.19.1 | ARB_01116 | -
Palmitoyl-CoA hydrolase | H2O + palmitoyl-CoA ⇌ H(+) + palmitate + CoA | intracellular | 3.1.2.2, 3.1.2.22 | ARB_05715 or ARB_05167 or ARB_06736 | -
R07950 | FAD + (6Z,9Z,12Z,15Z,18Z)-Tetracosapentaenoyl-CoA ⇌ FADH2 + (2E,6Z,9Z,12Z,15Z,18Z)-Tetracosahexa-2,6,9,12,15,18-enoyl-CoA | intracellular | 1.3.3.6 | ARB_08051 | -
R07758 | H(+) + malonyl-CoA(5-) + palmitoyl-CoA ⇌ CoA + CO(2) + 3-oxooctadecanoyl-CoA(4-) | intracellular | 2.3.1.199 | ARB_06714 | -
R07762 | CO(2) + 3-Oxostearoyl-[acp] + holo-[acyl-carrier protein] ⇌ carboxyacetyl-[acyl-carrier protein] + palmitoyl-[acyl-carrier protein] | intracellular | 2.3.1.179, 2.3.1.199, 2.3.1.41 | ARB_03850 or ARB_06714 | -
R07765 | H(+) + NADH(2-) + (2E)-Octadecenoyl-[acp] ⇌ Octadecanoyl-[acyl-carrier protein] + NAD(+) | intracellular | 1.3.1.93 | ARB_02271 | -
Acyl-[acyl-carrier-protein],hydrogen-donor:oxygen oxidoreductase | Oleoyl-[acyl-carrier protein] + 2 H2O + an oxidized electron acceptor ⇌ Octadecanoyl-[acyl-carrier protein] + AH2 + dioxygen | intracellular | 1.14.19.2 | ARB_01116 | -
R07934 | FAD + (6Z,9Z,12Z,15Z,18Z,21Z)-Tetracosahexaenoyl-CoA ⇌ FADH2 + (2E,6Z,9Z,12Z,15Z,18Z,21Z)-Tetracosahepta-2,6,9,12,15,18,21-enoyl- CoA | intracellular | 1.3.3.6 | ARB_08051 | -

Genes: ARB_03850, ARB_06714, ARB_02065, ARB_05487, ARB_01315, ARB_05715, ARB_05167, ARB_06736, ARB_08051, ARB_02271, ARB_01116

Subsystem: Biosynthesis of unsaturated fatty acids